Organism: Aspergillus turcosus. Proteins placed by automatic annotation (unreviewed entries).

Sub-pathway: 4-aminobenzoate from chorismate
Step 1 of 2: aminodeoxychorismate synthase (EC 2.6.1.85). Genes: CFD26_104049 (A0A421D0E8)
  chorismate + L-glutamine = 4-amino-4-deoxychorismate + L-glutamate [RHEA:11672]

Sub-pathway: 7,8-dihydrofolate from 2-amino-4-hydroxy-6-hydroxymethyl-7,8-dihydropteridine diphosphate and 4-aminobenzoate
Step 1 of 2: dihydropteroate synthase (EC 2.5.1.15); 2-amino-4-hydroxy-6-hydroxymethyldihydropteridine diphosphokinase (EC 2.7.6.3); dihydroneopterin aldolase (EC 4.1.2.25). Genes: CFD26_108540 (A0A229X213)
  (7,8-dihydropterin-6-yl)methyl diphosphate + 4-aminobenzoate = 7,8-dihydropteroate + diphosphate [RHEA:19949]
  6-hydroxymethyl-7,8-dihydropterin + ATP = (7,8-dihydropterin-6-yl)methyl diphosphate + AMP + H(+) [RHEA:11412]
  7,8-dihydroneopterin = 6-hydroxymethyl-7,8-dihydropterin + glycolaldehyde [RHEA:10540]

Not placed at a step:
Other members. Genes: CFD26_100011 (A0A421CSV5)

Pathway: tetrahydrofolate biosynthesis (cofactor biosynthesis) in Aspergillus turcosus.
